Carbohydrate-active enzymes of one genome, by CAZy family (locus or protein name [GenBank protein]).
Glycoside Hydrolases (GH) in 43 proteins; GlycosylTransferases (GT) in 26 proteins; Carbohydrate Esterases (CE) in 1 proteins; Carbohydrate-Binding Modules (CBM) in 8 proteins

GH1 (11): LACPI_0173 (Bglh1) [CEN27373.1]; LACPI_0174 (Bglh2) [CEN27374.1]; LACPI_0430 (Bgla1) [CEN27630.1]; LACPI_0706 (BglC) [CEN27906.1]; LACPI_0801 (Bgla2) [CEN28001.1]; LACPI_1118 (Bglh3) [CEN28318.1]; LACPI_1630 [CEN28830.1]; LACPI_1709 (GmuD) [CEN28909.1]; LACPI_2222 [CEN29422.1]; LACPI_2224 [CEN29424.1]; LACPI_2226 [CEN29426.1]
GH2 (1): LACPI_0215 (LacZ) [CEN27415.1]
GH3 (2): LACPI_0152 [CEN27352.1]; LACPI_0928 [CEN28128.1]
GH4 (1): LACPI_1236 (LicH) [CEN28436.1]
GH8 (1): LACPI_1557 [CEN28757.1]
GH13 (4): LACPI_1289 (GtfA) [CEN28489.1]; LACPI_1446 (DexB) [CEN28646.1]; LACPI_1484 (MalL) [CEN28684.1]; LACPI_1657 (TreA) [CEN28857.1]
GH23 (2): LACPI_0749 [CEN27949.1]; LACPI_2314 [CEN29514.1]
GH24 (1): LACPI_0807 [CEN28007.1]
GH25 (1): LACPI_1338 [CEN28538.1]
GH25+CBM50 (1): LACPI_1920 [CEN29120.1]
GH25+CBM50+CBM50 (1): LACPI_2134 [CEN29334.1]
GH32 (3): LACPI_0189 (SacC) [CEN27389.1]; LACPI_1482 (Scrb1) [CEN28682.1]; LACPI_1521 (Scrb2) [CEN28721.1]
GH36 (1): LACPI_1294 (AgA) [CEN28494.1]
GH38 (1): LACPI_0874 (AmN) [CEN28074.1]
GH42 (1): LACPI_0219 (GanA) [CEN27419.1]
GH43 (1): LACPI_1208 (XynB) [CEN28408.1]
GH65 (1): LACPI_1398 (MapA) [CEN28598.1]
GH67+GH3 (1): LACPI_0678 (fragment) [CEN27878.1]
GH73 (1): LACPI_2183 [CEN29383.1]
GH94 (1): LACPI_0153 [CEN27353.1]
GT1 (2): LACPI_0113 (CpsF) (fragment) [CEN27313.1]; LACPI_0114 (CpsG) (fragment) [CEN27314.1]
GT2 (12): LACPI_0096 [CEN27296.1]; LACPI_0115 [CEN27315.1]; LACPI_0118 [CEN27318.1]; LACPI_0279 [CEN27479.1]; LACPI_0711 [CEN27911.1]; LACPI_0996 [CEN28196.1]; LACPI_1558 (YdaM) [CEN28758.1]; LACPI_2186 [CEN29386.1]; LACPI_2187 [CEN29387.1]; LACPI_2189 (RfbN) [CEN29389.1]; LACPI_2192 (RgpE) [CEN29392.1]; LACPI_2195 (RgpB) [CEN29395.1]
GT2+GT2 (1): LACPI_0998 [CEN28198.1]
GT4 (4): LACPI_2190 [CEN29390.1]; LACPI_2196 [CEN29396.1]; LACPI_2242 (CpoA) [CEN29442.1]; LACPI_2243 [CEN29443.1]
GT5 (1): LACPI_0558 (GlgA) [CEN27758.1]
GT14 (1): LACPI_0119 [CEN27319.1]
GT28 (1): LACPI_1997 (MurG) [CEN29197.1]
GT35 (1): LACPI_0559 (GlgP) [CEN27759.1]
GT51 (3): LACPI_0241 [CEN27441.1]; LACPI_0543 [CEN27743.1]; LACPI_2115 [CEN29315.1]
CE9 (1): LACPI_1268 (NagA) [CEN28468.1]
CBM34+GH13 (2): LACPI_0553 (ApU) [CEN27753.1]; LACPI_1399 (BbmA) [CEN28599.1]
CBM48+GH13 (1): LACPI_0555 (GlgB) [CEN27755.1]
CBM50+GH23 (2): LACPI_0020 [CEN27220.1]; LACPI_0442 [CEN27642.1]
CBM50+CBM50+CBM50 (1): LACPI_0102 [CEN27302.1]

Name of this entry: Lactococcus piscium MKFS47.